Organism: Agromyces tardus. Proteins placed by automatic annotation (unreviewed entries).

Sub-pathway: isopentenyl diphosphate from 1-deoxy-D-xylulose 5-phosphate
Step 1 of 6: 1-deoxy-D-xylulose-5-phosphate reductoisomerase (EC 1.1.1.267). Genes: dxr (EDM22_13495, A0A3M8A689)
  2-C-methyl-D-erythritol 4-phosphate + NADP(+) = 1-deoxy-D-xylulose 5-phosphate + NADPH + H(+) [RHEA:13717]
Step 3 of 6: 4-(cytidine 5'-diphospho)-2-C-methyl-D-erythritol kinase (EC 2.7.1.148). Genes: ispE (EDM22_14685, A0A3M8A4Q6)
  4-CDP-2-C-methyl-D-erythritol + ATP = 4-CDP-2-C-methyl-D-erythritol 2-phosphate + ADP + H(+) [RHEA:18437]
Step 4 of 6: 2-C-methyl-D-erythritol 2,4-cyclodiphosphate synthase (EC 4.6.1.12); 2-C-methyl-D-erythritol 4-phosphate cytidylyltransferase (EC 2.7.7.60). Genes: ispDF (EDM22_10885, A0A3M8ABG6)
  4-CDP-2-C-methyl-D-erythritol 2-phosphate = 2-C-methyl-D-erythritol 2,4-cyclic diphosphate + CMP [RHEA:23864]
  2-C-methyl-D-erythritol 4-phosphate + CTP + H(+) = 4-CDP-2-C-methyl-D-erythritol + diphosphate [RHEA:13429]
Step 5 of 6: (E)-4-hydroxy-3-methylbut-2-enyl-diphosphate synthase (flavodoxin) (EC 1.17.7.3). Genes: ispG (EDM22_13390, A0A3M8A6G2)
  (2E)-4-hydroxy-3-methylbut-2-enyl diphosphate + oxidized [flavodoxin] + H2O + 2 H(+) = 2-C-methyl-D-erythritol 2,4-cyclic diphosphate + reduced [flavodoxin] [RHEA:43604]
Step 6 of 6: 4-hydroxy-3-methylbut-2-enyl diphosphate reductase (EC 1.17.7.4). Genes: ispH (EDM22_10430, A0A3M8ADB3)
  isopentenyl diphosphate + 2 oxidized [2Fe-2S]-[ferredoxin] + H2O = (2E)-4-hydroxy-3-methylbut-2-enyl diphosphate + 2 reduced [2Fe-2S]-[ferredoxin] + 2 H(+) [RHEA:24488]
  dimethylallyl diphosphate + 2 oxidized [2Fe-2S]-[ferredoxin] + H2O = (2E)-4-hydroxy-3-methylbut-2-enyl diphosphate + 2 reduced [2Fe-2S]-[ferredoxin] + 2 H(+) [RHEA:24825]

Pathway: isopentenyl diphosphate biosynthesis via DXP pathway (isoprenoid biosynthesis) in Agromyces tardus.
